Coenzyme A biosynthesis in Actinoplanes philippinensis

Class: Cofactor biosynthesis. Proteins placed by automatic annotation (unreviewed entries).

Sub-pathway: CoA from (R)-pantothenate
Step 1 of 5: pantothenate kinase (EC 2.7.1.33). Genes: coaX (SAMN05421541_11288, A0A1I2JDN1)
  (R)-pantothenate + ATP = (R)-4'-phosphopantothenate + ADP + H(+) [RHEA:16373]
Step 3 of 5: phosphopantothenoylcysteine decarboxylase (EC 4.1.1.36); phosphopantothenate--cysteine ligase (CTP) (EC 6.3.2.5). Genes: coaBC (SAMN05421541_10526, A0A1I2F2C9)
  N-[(R)-4-phosphopantothenoyl]-L-cysteine + H(+) = (R)-4'-phosphopantetheine + CO2 [RHEA:16793]
  (R)-4'-phosphopantothenate + L-cysteine + CTP = N-[(R)-4-phosphopantothenoyl]-L-cysteine + CMP + diphosphate + H(+) [RHEA:19397]
Step 4 of 5: pantetheine-phosphate adenylyltransferase (EC 2.7.7.3). Genes: coaD (SAMN05421541_13429, A0A1I2MUU2)
  (R)-4'-phosphopantetheine + ATP + H(+) = 3'-dephospho-CoA + diphosphate [RHEA:19801]
Step 5 of 5: dephospho-CoA kinase (EC 2.7.1.24). Genes: coaE (SAMN05421541_102322, A0A1I2BHP3)
  3'-dephospho-CoA + ATP = ADP + CoA + H(+) [RHEA:18245]
